Benzoate degradation - Gemmatimonas groenlandica
KEGG pathway ggr00362
Organism: Gemmatimonas groenlandica (Prokaryotes > Bacteria > Gemmatimonadota > Gemmatimonas)
Derived from the reference map by orthology, which does not show that the pathway is active here.
Only part of this genome's gene assignments is listed here.
Class: Metabolism > Xenobiotics biodegradation and metabolism

Reactions:
* 2-Oxo-2,3-dihydrofuran-5-acetate => 3-Oxoadipate. 2-Oxo-2,3-dihydrofuran-5-acetate + H2O <=> 3-Oxoadipate (R02991, EC 3.1.1.24). Catalysed by 3-oxoadipate enol-lactonase: HKW67_16215.
* 3-Oxoadipyl-CoA => Succinyl-CoA + Acetyl-CoA. Succinyl-CoA + Acetyl-CoA <=> CoA + 3-Oxoadipyl-CoA (R00829, EC 2.3.1.174). Catalysed by 3-oxoadipyl-CoA thiolase: pcaF (HKW67_09435).
* 3-Hydroxypimeloyl-CoA => 3-Oxopimeloyl-CoA. 3-Hydroxypimeloyl-CoA + NAD+ <=> 3-Oxopimeloyl-CoA + NADH + H+ (R05305, EC 1.1.1.35). Catalysed by 3-hydroxyacyl-CoA dehydrogenase / enoyl-CoA hydratase / 3-hydroxybutyryl-CoA epimerase: fadJ (HKW67_21650).
* Crotonoyl-CoA => (S)-3-Hydroxybutanoyl-CoA. (S)-3-Hydroxybutanoyl-CoA <=> Crotonoyl-CoA + H2O (R03026, EC 4.2.1.17). Catalysed by 3-hydroxyacyl-CoA dehydrogenase / enoyl-CoA hydratase / 3-hydroxybutyryl-CoA epimerase: fadJ.
* Acetoacetyl-CoA => Acetyl-CoA. 2 Acetyl-CoA <=> CoA + Acetoacetyl-CoA (R00238, EC 2.3.1.9). Catalysed by acetyl-CoA C-acetyltransferase: HKW67_07935.
